Tricarboxylic acid cycle in Candidatus Pelagibacter giovannonii

Class: Carbohydrate metabolism. Proteins placed by automatic annotation (unreviewed entries).

Sub-pathway: isocitrate from oxaloacetate
Step 1 of 2: citrate synthase (unknown stereospecificity) (EC 2.3.3.16); citrate (Si)-synthase (EC 2.3.3.1); 2-methylcitrate synthase (EC 2.3.3.5). Genes: E5R92_00235 (A0A6H1Q1U0)
  oxaloacetate + acetyl-CoA + H2O = citrate + CoA + H(+) [RHEA:16845]
  propanoyl-CoA + oxaloacetate + H2O = (2S,3S)-2-methylcitrate + CoA + H(+) [RHEA:23780]
Step 2 of 2: aconitate hydratase (EC 4.2.1.3); 2-methylisocitrate dehydratase (EC 4.2.1.99). Genes: acnA (E5R92_06630, A0A6H1Q3D8)
  citrate = D-threo-isocitrate [RHEA:10336]
  (2S,3R)-3-hydroxybutane-1,2,3-tricarboxylate = 2-methyl-cis-aconitate + H2O [RHEA:17941]

Sub-pathway: succinate from succinyl-CoA (ligase route)
Step 1 of 1: succinate--CoA ligase (ADP-forming) (EC 6.2.1.5); succinate--CoA ligase (GDP-forming) (EC 6.2.1.4). Genes: sucD (E5R92_05135, A0A6H1Q478)
  succinate + ATP + CoA = succinyl-CoA + ADP + phosphate [RHEA:17661]
  GTP + succinate + CoA = succinyl-CoA + GDP + phosphate [RHEA:22120]
Step 1 of 1: succinate--CoA ligase (ADP-forming) (EC 6.2.1.5); succinate--CoA ligase (GDP-forming) (EC 6.2.1.4); malate--CoA ligase (EC 6.2.1.9). Genes: sucC (E5R92_05130, A0A6H1Q2K8)
  succinate + ATP + CoA = succinyl-CoA + ADP + phosphate [RHEA:17661]
  GTP + succinate + CoA = succinyl-CoA + GDP + phosphate [RHEA:22120]
  (S)-malate + ATP + CoA = (S)-malyl-CoA + ADP + phosphate [RHEA:26193]

Sub-pathway: fumarate from succinate (eukaryal route)
Step 1 of 1: succinate dehydrogenase (EC 1.3.5.1). Genes: E5R92_05110 (A0A6H1Q2V7), E5R92_05115 (A0A6H1Q4Y9)
  a quinone + succinate = fumarate + a quinol [RHEA:40523]

Sub-pathway: (S)-malate from fumarate
Step 1 of 1: fumarate hydratase (EC 4.2.1.2). Genes: fumC (E5R92_06285, A0A6H1Q380)
  (S)-malate = fumarate + H2O [RHEA:12460]

Not placed at a step:
Other members. Genes: sdhD (E5R92_05105, A0A6H1Q2K6)
